Organism: Setaria italica
Source: SetariaCyc table of 20230103 (computationally predicted pathway/genome database)

Reaction steps:
1. 2 L-ascorbate + hydrogen peroxide => L-ascorbate + dehydroascorbate + 2 H2O (EC 1.11.1.11; spontaneous)
   enzyme: L-ascorbate peroxidase, encoded by Seita.9G444200, Seita.1G192100, Seita.6G239800, Seita.6G210000, Seita.7G283600, Seita.7G023900, Seita.7G102200, Seita.7G225300, Seita.3G268800, Seita.2G444000
2. dehydroascorbate + H2O + H+ => dehydroascorbate (bicyclic form) (spontaneous)
3. dehydroascorbate (bicyclic form) => 2,3-didehydro-L-gulonate + H+ (spontaneous)
   follows step 1
4. 2,3-didehydro-L-gulonate => 2-carboxy-L-xylonolactone (spontaneous)
5. 2-carboxy-L-xylonolactone + H2O => 2-carboxy-L-threo-pentonate + H+ (spontaneous)

Genes (10): Seita.9G444200, Seita.1G192100, Seita.6G239800, Seita.6G210000, Seita.7G283600, Seita.7G023900, Seita.7G102200, Seita.7G225300, Seita.3G268800, Seita.2G444000

This is the pathway L-ascorbate degradation V

Identifier: PWY-6959
Pathway class: L-Ascorbate Degradation
Evidence in the reference record: computational

Summary (from the reference record of this pathway):
Summary from MetaCyc:

General Background

L-ascorbate, also known as vitamin C, fulfils multiple essential roles in both plants and animals. Being a strong reducing agent, it functions as an antioxidant and a redox buffer. It is also a cofactor for several enzymes, which are involved in many important pathways, including collagen hydroxylation, carnitine biosynthesis, norepinephrine biosynthesis, and hormone and tyrosine metabolism. In plants L-ascorbate is also implicated in defense against pathogens and in control of plant growth and development. A significant proportion of a plant’s ascorbate is found in the apoplast (the aqueous solution permeating the cell walls) [PMID 15608627].

Under aerobic conditions L-ascorbate is oxidized in cells to dehydroascorbate (via the radical monodehydroascorbate radical), which can be recycled back to ascorbate by the ascorbate glutathione cycle. However, once formed, dehydroascorbate can be further broken down in vivo by irreversible reactions, escaping the ascorbate glutathione cycle.

Several pathways for the irreversible catabolism of ascorbate have been described. Facultatively aerobic bacteria such as Escherichia coli and Klebsiella pneumoniae degrade L-ascorbate by different pathways under aerobic and anaerobic conditions (see L-ascorbate degradation II (bacterial, aerobic) and L-ascorbate degradation I (bacterial, anaerobic)). The anaerobic pathway begins with phosphorylation of ascorbate (mediated by a PTS-type transporter), while the aerobic pathway proceeds via 2,3-didehydro-L-gulonate. Both pathways produce D-xylulose 5-phosphate, a centeral metabolite that is fed into the pentose phosphate pathway [PMID 18708499].

Plants from the Vitaceae family (e.g. grapes) metabolize ascorbate to L-tartrate via the intermediates 2-keto-L-gulonate and L-idonate (see pathway L-ascorbate degradation IV). The tartrate skeleton is derived from carbons 1-4 of L-ascorbate, indicating a cleavage between carbons 4 and 5 [PMID 16567629]. 

The geraniaceous plant Pelargonium crispum metabolizes ascorbate to L-tartrate and oxalate via a different pathway, with L-threonate, rather than L-idonate, as an intermediate (see pathway L-ascorbate degradation III). In this case the tartrate skeleton is derived from carbons 3-6 of L-ascorbate, indicating a cleavage between carbons 2 and 3 [PMID 15862089]. Grapes are also known to accumulate oxalate, and thus may be using both pathways to generate tartrate.

About This Pathway

2,3-didehydro-L-gulonate (DKG) is a well established degradation product of dehydroascorbate (DHA), although the pathway(s) it is involved in are not well characterized. A study of ascorbate degradation by human lens homogenates found that under non-oxidative conditions DHA was hydrolyzed to DKG, which was subsequently converted to oxalate and L-erythrulose [PMID 10727845]. These findings contradicted an earlier study of L-ascorbate degradation into oxalate in several plants, which found that DKG was a very poor substrate for oxalate production (although it is possible that the pathways differ among plants and animals) [PMID 16659288].

This pathway describes the findings of a careful study that evaluated the different chemical reactions involved in DHA catabolism in the plant apoplast [PMID 21846329]. The study determined that DHA is a branch point in ascorbate catabolism - under oxidative conditions it is oxidized to oxalate and its esters (see L-ascorbate degradation III), while under non-oxidative conditions it is hydrolyzed to DKG. The oxidation:hydrolysis ratio is determined by the concentration of reactive oxygen species. 

Under non-enzymatic, non-oxidative conditions, DKG was formed slowly and converted to 2-carboxy-L-xylonolactone, which was reversibly de-lactonized to 2-carboxy-L-threo-pentonate [PMID 21846329]. There was little evidence for enzyme activity in the catabolism of DKG. The presence of either L-ascorbate or hydrogen peroxide supressed the formation of 2-carboxy-L-xylonolactone, suggesting that DKG was diverted under these conditions to competing oxidative pathways.

The fact that the pathway proceeds non-enzymatically suggests that it may occur in the apoplast of most, if not all plants.
